Organism: Brassica napus
Source: MapMan bin assignment (PLAZA 5.0)

Invertase activities (44):
A01p03670, A01p39810, A03p05300, A03p19960, A03p28570, A03p66290, A04p06820, A05p23670, A05p35600, A05p35620, A05p41520, A06p00380, A06p09320, A07p38180, A08p08090, A08p16500, A09p13170, A09p13180, A09p16140, A09p42080, A09p63990, A10p18320, A10p25840, C01p03950, C01p50820,
C03p06080, C03p23400, C03p34540, C03p85340, C04p27040, C04p40380, C05p11000, C05p21790, C05p54020, C05p54030, C05p60720, C06p10120, C06p46100, C08p47520, C09p15620, C09p15640, C09p19470, C09p54070, C09p64910

Synthase (14):
A03p10280, A05p16230, A06p38530, A07p29820, A07p39340, A09p01730, A10p19240, C03p11800, C06p17770, C06p34030, C06p47570, C07p39740, C09p01800, C09p55360

Hexokinase (18):
A01p01200, A05p20140, A05p29060, A06p03110, A07p00850, A08p03140, A08p22880, A09p12620, A10p06170, C01p01360, C03p79000, C03p89660, C05p33650, C05p44490, C06p02190, C06p05650, C07p01820, C09p14970

Fructose kinase (24):
A03p16020 A03p17570 A03p28890 A04p02180 A04p24300 A05p14210 A07p24670 A07p33410 A08p36170 A09p51740 A10p04650 A10p09660 C03p18850 C03p20690 C03p34920 C04p18940 C04p33430 C04p61130 C05p04310 C06p26210 C06p39810 C08p02350 C08p34470 C09p41320

MapMan bin: Carbohydrate metabolism > sucrose metabolism > degradation
Identifier: 3.1.4
Parent bin: Carbohydrate metabolism > sucrose metabolism
Child terms with annotated genes: Carbohydrate metabolism > sucrose metabolism > degradation > invertase activities (44); Carbohydrate metabolism > sucrose metabolism > degradation > sucrose synthase (14); Carbohydrate metabolism > sucrose metabolism > degradation > hexokinase (18); Carbohydrate metabolism > sucrose metabolism > degradation > fructose kinase (24)
